Pathway: Inositol phosphate metabolism - Pontibacter actiniarum
KEGG pathway pact00562
Organism: Pontibacter actiniarum (Prokaryotes > Bacteria > Bacteroidota > Pontibacter)
Projected from a reference pathway through KEGG orthologs, so not all of it need apply to this organism.
Only part of this genome's gene assignments is listed here.
Class: Metabolism > Carbohydrate metabolism

## Reactions
- 1D-myo-Inositol 3-phosphate => myo-Inositol. 1D-myo-Inositol 3-phosphate + H2O <=> myo-Inositol + Orthophosphate (R01187, EC 3.1.3.25). Catalysed by myo-inositol-1(or 4)-monophosphatase: CA264_17090.
- Inositol 1-phosphate => myo-Inositol. Inositol 1-phosphate + H2O <=> myo-Inositol + Orthophosphate (R01185, EC 3.1.3.25). Catalysed by myo-inositol-1(or 4)-monophosphatase: CA264_17090.
- Glycerone phosphate => D-Glyceraldehyde 3-phosphate. D-Glyceraldehyde 3-phosphate <=> Glycerone phosphate (R01015, EC 5.3.1.1). Catalysed by triosephosphate isomerase (TIM): CA264_14890.
- myo-Inositol 4-phosphate => myo-Inositol. myo-Inositol 4-phosphate + H2O <=> myo-Inositol + Orthophosphate (R01186, EC 3.1.3.25). Catalysed by myo-inositol-1(or 4)-monophosphatase: CA264_17090.
- D-Glucose 6-phosphate <=> 1D-myo-Inositol 3-phosphate (R07324, EC 5.5.1.4). Catalysed by myo-inositol-1-phosphate synthase: CA264_07025.
